Pyridoxal phosphate biosynthesis in Haladaptatus halobius PSR5

Genome GCF_020618475.1 (Euryarchaeota); 4 of 8 orthologous groups present.

- PdxB, 4-phosphoerythronate dehydrogenase (COG1052; EC 1.1.1.290): LIW51_RS20130 (WP_227378214.1, 335 aa)
  4-phospho-D-erythronate + NAD(+) = (R)-3-hydroxy-2-oxo-4-phosphooxybutanoate + NADH + H(+)
- pdxA, 4-hydroxy-L-threonine phosphate dehydrogenase PdxA (COG1995; EC 1.1.1.262): LIW51_RS28125 (WP_227379488.1, 324 aa)
  4-(phosphooxy)-L-threonine + NAD(+) = 3-amino-2-oxopropyl phosphate + CO2 + NADH
- SNZ1, Pyridoxal 5'-phosphate synthase subunit PdxS (COG0214; EC 4.3.3.6): LIW51_RS13750 (WP_227374676.1, 302 aa)
  aldehydo-D-ribose 5-phosphate + D-glyceraldehyde 3-phosphate + L-glutamine = pyridoxal 5'-phosphate + L-glutamate + phosphate + 3 H2O + H(+)
- SNZ2, Pyridoxal 5'-phosphate synthase subunit PdxT (glutamine amidotransferase) (COG0311; EC 4.3.3.6): LIW51_RS01060 (WP_227375413.1, 193 aa)
  aldehydo-D-ribose 5-phosphate + D-glyceraldehyde 3-phosphate + L-glutamine = pyridoxal 5'-phosphate + L-glutamate + phosphate + 3 H2O + H(+)
Not found in this genome: dxs (COG1154), pdxJ (COG0854), pdxK (COG2240), pdxH (COG0259)
